Fructose and mannose metabolism in Trabulsiella guamensis ATCC 49490
Subsystem of AGORA2 Trabulsiella guamensis ATCC 49490, a genome-scale metabolic model of Trabulsiella guamensis ATCC 49490, version 2.01. It holds 18 reactions and 22 genes.

1. L-fuculose 1-phosphate aldolase, EC 4.1.2.17
   L-Fuculose 1-phosphate <-> Dihydroxyacetone phosphate + (S)-lactaldehyde  (cytosol)
   Genes: g.244739.CDS.1708
   MetaNetX MNXR82812

2. D-Fructose 1-Phosphate D-Glyceraldehyde-3-Phosphate-Lyase, EC 4.1.2.13
   D-Fructose 1-phosphate <-> Dihydroxyacetone phosphate + D-Glyceraldehyde  (cytosol)
   Genes: g.244739.CDS.2513
   Rhea 30854; KEGG R02568; MetaNetX MNXR99460

3. Rhamnulose-1-phosphate aldolase, EC 4.1.2.19
   L-Rhamnulose 1-phosphate <-> Dihydroxyacetone phosphate + (S)-lactaldehyde  (cytosol)
   Genes: g.244739.CDS.4296
   MetaNetX MNXR84117

4. Triokinase, EC 2.7.1.28
   ATP + D-Glyceraldehyde -> ADP + Glyceraldehyde 3-phosphate + H+  (cytosol)
   Genes: g.244739.CDS.1001 or g.244739.CDS.2929
   KEGG R01059; MetaNetX MNXR104940

5. Fucokinase, EC 2.7.1.52
   ATP + L-fucose -> ADP + L-Fucose 1-phosphate + H+  (cytosol)
   Genes: g.244739.CDS.1931
   MetaNetX MNXR99595

6. Hexokinase (D-Mannose:ATP), EC 2.7.1.1, 2.7.1.7
   ATP + D-Mannose -> ADP + H+ + D-Mannose 6-phosphate  (cytosol)
   Rhea 11031; KEGG R01326; MetaNetX MNXR95795

7. Mannose-6-Phosphate Isomerase, EC 5.3.1.8
   D-Mannose 6-phosphate <-> D-Fructose 6-phosphate  (cytosol)
   Genes: g.244739.CDS.529 or g.244739.CDS.1091
   KEGG R01819; MetaNetX MNXR101382

8. mannitol-1-phosphate 5-dehydrogenase, EC 1.1.1.17
   D-Mannitol 1-phosphate + NAD+ <-> D-Fructose 6-phosphate + H+ + NADH  (cytosol)
   Genes: g.244739.CDS.3380 or g.244739.CDS.3380
   MetaNetX MNXR83262

9. sorbitol-6-phosphate dehydrogenase, EC 1.1.1.140
   NAD+ + D-Sorbitol 6-phosphate <-> D-Fructose 6-phosphate + H+ + NADH  (cytosol)
   Genes: g.244739.CDS.2374 or g.244739.CDS.2374
   MetaNetX MNXR84172

10. Phosphomannomutase, EC 5.4.2.8
   D-Mannose 1-phosphate <-> D-Mannose 6-phosphate  (cytosol)
   Genes: g.244739.CDS.4366
   Rhea 11143; KEGG R01818; MetaNetX MNXR101729

11. Mannose-1-Phosphate Guanylyltransferase (GDP), EC 2.7.7.22
   GDP + H+ + D-Mannose 1-phosphate -> GDP-alpha-D-mannose(2-) + phosphate  (cytosol)
   Genes: g.244739.CDS.4165 or g.244739.CDS.4165
   Rhea 12908; KEGG R00883; MetaNetX MNXR101376

12. GDP-D-Mannose Dehydratase, EC 4.2.1.47
   GDP-alpha-D-mannose(2-) -> GDP-4-dehydro-6-deoxy-alpha-D-mannose(2-) + H2O  (cytosol)
   Genes: g.244739.CDS.4017
   Rhea 23823; KEGG R00888; MetaNetX MNXR100377

13. GDP-L-Fucose Synthase, EC 1.1.1.271
   GDP-4-dehydro-6-deoxy-alpha-D-mannose(2-) + H+ + NADPH -> GDP-L-fucose(2-) + NADP+  (cytosol)
   Genes: g.244739.CDS.4618
   Rhea 18888; KEGG R05692; MetaNetX MNXR100108

14. L-rhamnose isomerase, EC 5.3.1.14
   L-Rhamnose <-> L-Rhamnulose  (cytosol)
   Genes: g.244739.CDS.4404 or g.244739.CDS.4404
   MetaNetX MNXR4630

15. rhamnulokinase, EC 2.7.1.5
   ATP + L-Rhamnulose -> ADP + H+ + L-Rhamnulose 1-phosphate  (cytosol)
   Genes: g.244739.CDS.4122
   MetaNetX MNXR4631

16. xylose isomerase, EC 5.3.1.5
   D-glucose <-> D-Fructose  (cytosol)
   Genes: g.244739.CDS.3657 or (g.244739.CDS.1601 or g.244739.CDS.2485)
   MetaNetX MNXR93649

17. Hexokinase (D-Fructose:ATP), EC 2.7.1.1, 2.7.1.4
   ATP + D-Fructose -> ADP + D-Fructose 6-phosphate + H+  (cytosol)
   Genes: g.244739.CDS.3071 or g.244739.CDS.3011
   KEGG R00867; MetaNetX MNXR100614

18. Ketohexokinase, EC 2.7.1.3
   ATP + D-Fructose -> ADP + D-Fructose 1-phosphate + H+  (cytosol)
   Genes: g.244739.CDS.3462
   Rhea 18148; KEGG R00866; MetaNetX MNXR100936

Genes: g.244739.CDS.2513, g.244739.CDS.1708, g.244739.CDS.1931, g.244739.CDS.4618, g.244739.CDS.4017, g.244739.CDS.3071, g.244739.CDS.3011, g.244739.CDS.3462, g.244739.CDS.3380, g.244739.CDS.4165, g.244739.CDS.529, g.244739.CDS.1091, g.244739.CDS.4366, g.244739.CDS.4404, g.244739.CDS.4122, g.244739.CDS.4296, g.244739.CDS.2374, g.244739.CDS.1001, g.244739.CDS.2929, g.244739.CDS.3657, g.244739.CDS.1601, g.244739.CDS.2485